Pathway: Collecting duct acid secretion - Mustela putorius furo (domestic ferret)
KEGG pathway mpuf04966
Organism: Mustela putorius furo (domestic ferret) (Eukaryotes > Animals > Mammals > Carnivora)
Genes are placed on KEGG's reference pathway by orthology. The organism may not use every step.
Class: Organismal Systems > Excretory system

Genes
ATP4A (106003277): potassium-transporting ATPase alpha chain 1 [K01542; EC 7.2.2.19]
ATP4B (101689957): potassium-transporting ATPase subunit beta isoform X2 [K01543; EC 7.2.2.19]
ATP6V1A (101693688): V-type proton ATPase catalytic subunit A [K02145; EC 7.1.2.2]
ATP6V0D1 (101679622): V-type proton ATPase subunit d 1 [K02146]
ATP6V0D2 (101681578): V-type proton ATPase subunit d 2 [K02146]
ATP6V1B1 (101680216): V-type proton ATPase subunit B, kidney isoform [K02147]
ATP6V1B2 (101685732): V-type proton ATPase subunit B, brain isoform [K02147]
ATP6V1C1 (101681880): V-type proton ATPase subunit C 1 isoform X2 [K02148]
ATP6V1C2 (101685576): V-type proton ATPase subunit C 2 isoform X1 [K02148]
ATP6V1D (101692279): V-type proton ATPase subunit D [K02149]
ATP6V1E2 (101680354): V-type proton ATPase subunit E 2 [K02150]
ATP6V1E1 (101684224): V-type proton ATPase subunit E 1 [K02150]
ATP6V1F (101692655): V-type proton ATPase subunit F [K02151]
ATP6V1G3 (101680374): V-type proton ATPase subunit G 3 isoform X2 [K02152]
ATP6V1G1 (101684114): V-type proton ATPase subunit G 1 [K02152]
ATP6V1G2 (101687910): V-type proton ATPase subunit G 2 isoform X1 [K02152]
ATP6V0E2 (101674759): V-type proton ATPase subunit e 2 [K02153]
ATP6V0E1 (101692369): V-type proton ATPase subunit e 1 [K02153]
TCIRG1 (101680291): V-type proton ATPase 116 kDa subunit a isoform 3 [K02154]
ATP6V0A2 (101684126): V-type proton ATPase 116 kDa subunit a isoform 2 isoform X1 [K02154]
ATP6V0A4 (101685334): V-type proton ATPase 116 kDa subunit a isoform 4 [K02154]
ATP6V0A1 (101689588): V-type proton ATPase 116 kDa subunit a isoform 1 isoform X2 [K02154]
ATP6V0C (101687498): V-type proton ATPase 16 kDa proteolipid subunit [K02155]
SLC4A1 (101680659): band 3 anion transport protein isoform X1 [K06573]
SLC12A7 (101691469): solute carrier family 12 member 7 isoform X1 [K13627]
CA2 (101681304): carbonic anhydrase 2 isoform X1 [K18245; EC 4.2.1.1]
